AMP biosynthesis via de novo pathway in Saliniradius amylolyticus

Class: Purine metabolism. Proteins placed by automatic annotation (unreviewed entries).

Sub-pathway: AMP from IMP
Step 1 of 2: adenylosuccinate synthase (EC 6.3.4.4). Genes: purA (HMF8227_02832, A0A2S2E6L4)
  IMP + L-aspartate + GTP = N(6)-(1,2-dicarboxyethyl)-AMP + GDP + phosphate + 2 H(+) [RHEA:15753]
Step 2 of 2: adenylosuccinate lyase (EC 4.3.2.2). Genes: purB (HMF8227_01622, A0A2S2E362)
  N(6)-(1,2-dicarboxyethyl)-AMP = fumarate + AMP [RHEA:16853]
  (2S)-2-[5-amino-1-(5-phospho-beta-D-ribosyl)imidazole-4-carboxamido]succinate = 5-amino-1-(5-phospho-beta-D-ribosyl)imidazole-4-carboxamide + fumarate [RHEA:23920]
